# Sulfur metabolism - Candidatus Moranella endobia PCIT
KEGG pathway men00920
Organism: Candidatus Moranella endobia PCIT (Prokaryotes > Bacteria > Enterobacteria > Moranella)
Genes are placed on KEGG's reference pathway by orthology. The organism may not use every step.
Only part of this genome's gene assignments is listed here.
Class: Metabolism > Energy metabolism

## Assimilatory sulfate reduction, sulfate => H2S (module M00176, partly present)
1. Sulfate <=> Adenylyl sulfate. Reaction R00529.
2. Adenylyl sulfate => 3'-Phosphoadenylyl sulfate. Reaction R00509.
3. 3'-Phosphoadenylyl sulfate => Sulfite. Thioredoxin + 3'-Phosphoadenylyl sulfate <=> Thioredoxin disulfide + Sulfite + Adenosine 3',5'-bisphosphate (R02021, EC 1.8.4.8). Catalysed by phosphoadenosine phosphosulfate reductase: MEPCIT_199.
4. Sulfite <=> Hydrogen sulfide. Hydrogen sulfide + 3 NADP+ + 3 H2O <=> Sulfite + 3 NADPH + 3 H+ (R00858, EC 1.8.1.2). Catalysed by sulfite reductase (NADPH) flavoprotein alpha-component: cysJ (MEPCIT_201); sulfite reductase (NADPH) hemoprotein beta-component: cysI (MEPCIT_200).

## Further reactions
L-Serine => O-Acetyl-L-serine. L-Serine + Acetyl-CoA <=> O-Acetyl-L-serine + CoA (R00586, EC 2.3.1.30). Catalysed by serine O-acetyltransferase: cysE (MEPCIT_276).
